Solute transport > carrier-mediated transport > TOC superfamily > transport protein (NiCoT)
Zostera marina, MapMan bin assignment (PLAZA 5.0)

Identifier: 24.2.6.3
Parent bin: Solute transport > carrier-mediated transport > TOC superfamily

Genes assigned to this bin (1):
- Zosma01g22260
